Pyrimidine biosynthesis in Aquisediminimonas profunda DS48-3

Genome GCF_019443285.1 (Alphaproteobacteria); 10 of 10 orthologous groups present.

- PyrB, Asparta (COG0540; Hte carbamoyltransferase, catalytic subunit): K0O24_RS06905 (WP_219895121.1, 316 aa)
- PyrC, Dihydroorotase (COG0418; EC 3.5.2.3): K0O24_RS00655 (WP_219893930.1, 346 aa)
- AllB, Dihydroorotase (COG0044; EC 3.5.2.3): K0O24_RS06900 (WP_219895120.1, 404 aa)
- PyrD, Dihydroorotate dehydrogenase (COG0167; EC 1.3.5.2): K0O24_RS04365 (WP_219894614.1, 344 aa)
- PyrE, Orotate phosphoribosyltransferase (COG0461; EC 2.4.2.10): K0O24_RS10050 (WP_219892608.1, 195 aa)
- PyrF, Orotidine-5'-phosphate decarboxylase (COG0284; EC 4.1.1.23): K0O24_RS10940 (WP_219892791.1, 224 aa)
- Adk, Adenylate kinase (COG0563; EC 2.7.4.3): K0O24_RS05125 (WP_219894759.1, 215 aa)
- PyrH, Uridylate kinase (COG0528; EC 2.7.4.22): K0O24_RS10725 (WP_219892751.1, 242 aa)
- Ndk, Nucleoside diphosphate kinase (COG0105; EC 2.7.4.6): K0O24_RS11215 (WP_219892839.1, 140 aa)
- PyrG, CTP synthase (UTP-ammonia lyase) (COG0504; EC 6.3.4.2): K0O24_RS09480 (WP_219892503.1, 544 aa)
